Reactions with no subsystem in Zygosaccharomyces rouxii (part 7 of 17)
Subsystem of ecModel_batch (Yeast-Species-GEMs, ec_Zygosaccharomyces_rouxii_GEM), a genome-scale metabolic model of Zygosaccharomyces rouxii. It holds 3297 reactions and 568 genes.

reaction | equation | compartment | EC | gene rule | PMID
r_3649_REV: phosphate transport, cytoplasm-vacuolar membrane (reversible) | phosphate [vacuolar membrane] => phosphate [cytoplasm] | several | - | C5DVS3_ZYGRC or C5DUM3_ZYGRC | -
r_3650_REV: H+ transport, cytoplasm-vacuolar membrane (reversible) | H+ [vacuolar membrane] => H+ [cytoplasm] | several | - | - | -
r_3651_REV: ATP transport, cytoplasm-vacuolar membrane (reversible) | ATP [vacuolar membrane] => ATP [cytoplasm] | several | - | - | -
r_3652_REV: ADP transport, cytoplasm-vacuolar membrane (reversible) | ADP [vacuolar membrane] => ADP [cytoplasm] | several | - | - | -
r_3653_REV: carbon dioxide transport, cytoplasm-vacuolar membrane (reversible) | carbon dioxide [vacuolar membrane] => carbon dioxide [cytoplasm] | several | - | - | -
r_3662_REV: H2O transport, cytoplasm-Golgi membrane (reversible) | H2O [Golgi membrane] => H2O [cytoplasm] | several | - | - | -
r_3663_REV: phosphate transport, cytoplasm-Golgi membrane (reversible) | phosphate [Golgi membrane] => phosphate [cytoplasm] | several | - | - | -
r_3664_REV: H+ transport, cytoplasm-Golgi membrane (reversible) | H+ [Golgi membrane] => H+ [cytoplasm] | several | - | - | -
r_3665_REV: carbon dioxide transport, cytoplasm-Golgi membrane (reversible) | carbon dioxide [Golgi membrane] => carbon dioxide [cytoplasm] | several | - | - | -
r_3666_REV: ATP transport, cytoplasm-Golgi membrane (reversible) | ATP [Golgi membrane] => ATP [cytoplasm] | several | - | - | -
r_3667_REV: ADP transport, cytoplasm-Golgi membrane (reversible) | ADP [Golgi membrane] => ADP [cytoplasm] | several | - | - | -
r_3668_REV: H2O transport, cytoplasm-mitochondrial membrane (reversible) | H2O [mitochondrial membrane] => H2O [cytoplasm] | several | - | - | -
r_3669_REV: carbon dioxide transport, cytoplasm-mitochondrial membrane (reversible) | carbon dioxide [mitochondrial membrane] => carbon dioxide [cytoplasm] | several | - | - | -
r_3680_REV: coenzyme A transport, mitochondrial membrane-cytoplasm (reversible) | coenzyme A [cytoplasm] => coenzyme A [mitochondrial membrane] | several | - | C5DQN9_ZYGRC | -
r_3957_REV: H+ transport, mitochondrion-mitochondrial membrane (reversible) | H+ [mitochondrial membrane] => H+ [mitochondrion] | several | - | - | -
r_3959_REV: CMP transport, mitochondrion-mitochondrial membrane (reversible) | CMP [mitochondrial membrane] => CMP [mitochondrion] | several | - | C5DP06_ZYGRC | -
r_3961_REV: phosphate transport, mitochondrion-mitochondrial membrane (reversible) | phosphate [mitochondrial membrane] => phosphate [mitochondrion] | several | - | C5DWQ3_ZYGRC or C5DQI1_ZYGRC or C5DUN5_ZYGRC | -
r_3962_REV: diphosphate transport, mitochondrion-mitochondrial membrane (reversible) | diphosphate [mitochondrial membrane] => diphosphate [mitochondrion] | several | - | - | -
r_4460_REV: Pyrophosphate transport in via proton symport (reversible) | diphosphate [cytoplasm] + 2 H+ [cytoplasm] => 2 H+ [extracellular] + diphosphate [extracellular] | several | - | - | -
r_4463_REV: AMP transport in/out via proton symport (reversible) | AMP [cytoplasm] + H+ [cytoplasm] => H+ [extracellular] + AMP [extracellular] | several | - | - | -
r_4466_REV: CMP transport in/out via proton symport (reversible) | CMP [cytoplasm] + H+ [cytoplasm] => H+ [extracellular] + CMP [extracellular] | several | - | - | -
r_4607_REV: phosphate transport (reversible) | phosphate [Golgi] => phosphate [cytoplasm] | several | - | - | -
r_4609_REV: UDP transport (reversible) | UDP [Golgi] => UDP [cytoplasm] | several | - | - | -
r_4610_REV: UDP transport (reversible) | UDP [nucleus] => UDP [cytoplasm] | several | - | - | -
r_4619_REV: ATP transport (reversible) | ADP [cytoplasm] + ATP [vacuole] => ATP [cytoplasm] + ADP [vacuole] | several | 2.7.4.6 | - | -
r_4624_REV: ATP transport (reversible) | ADP [cytoplasm] + ATP [endoplasmic reticulum membrane] => ATP [cytoplasm] + ADP [endoplasmic reticulum membrane] | several | 2.7.4.6 | - | -
r_1277_REV: water diffusion (reversible) | H2O [cytoplasm] => H2O [extracellular] | several | - | - | -
arm_r_0530: heme O monooxygenase (arm) | heme o + NADH + oxygen => pmet_r_0530 | mitochondrion | - | C5DZT0_ZYGRC or (C5E1V4_ZYGRC and C5DT59_ZYGRC) | -
r_0530No1: heme O monooxygenase (No1) | pmet_r_0530 [mitochondrion] + 1.3643e-05 prot_C5DZT0 [cytoplasm] => H2O [mitochondrion] + heme a [mitochondrion] + NAD [mitochondrion] | several | - | C5DZT0_ZYGRC | -
r_4040: heme a transport | heme a [mitochondrion] => heme a [cytoplasm] | several | - | - | -
r_4040_REV: heme a transport (reversible) | heme a [cytoplasm] => heme a [mitochondrion] | several | - | - | -
r_0530No2: heme O monooxygenase (No2) | 1.3643e-05 prot_C5DT59 [cytoplasm] + 1.3643e-05 prot_C5E1V4 [cytoplasm] + pmet_r_0530 [mitochondrion] => H2O [mitochondrion] + heme a [mitochondrion] + NAD [mitochondrion] | several | - | C5E1V4_ZYGRC and C5DT59_ZYGRC | -
arm_r_4333_REV: Polyphosphate phosphohydrolase (reversible) (arm) | H+ + 2 phosphate => pmet_r_4333_REV | cytoplasm | - | C5DRJ0_ZYGRC or C5DWC1_ZYGRC | -
r_4333_REVNo1: Polyphosphate phosphohydrolase (reversible) (No1) | 1.8057e-09 prot_C5DRJ0 + pmet_r_4333_REV => H2O + polyphosphate | cytoplasm | - | C5DRJ0_ZYGRC | -
arm_r_4333: Polyphosphate phosphohydrolase (arm) | H2O + polyphosphate => pmet_r_4333 | cytoplasm | - | C5DRJ0_ZYGRC or C5DWC1_ZYGRC | -
r_4333No1: Polyphosphate phosphohydrolase (No1) | pmet_r_4333 + 1.8057e-09 prot_C5DRJ0 => H+ + 2 phosphate | cytoplasm | - | C5DRJ0_ZYGRC | -
r_4333No2: Polyphosphate phosphohydrolase (No2) | pmet_r_4333 + 1.8057e-09 prot_C5DWC1 => H+ + 2 phosphate | cytoplasm | - | C5DWC1_ZYGRC | -
r_4333_REVNo2: Polyphosphate phosphohydrolase (reversible) (No2) | 1.8057e-09 prot_C5DWC1 + pmet_r_4333_REV => H2O + polyphosphate | cytoplasm | - | C5DWC1_ZYGRC | -
draw_prot_C5DNU1 | 64.9231 prot_pool => prot_C5DNU1 | cytoplasm | - | C5DNU1_ZYGRC | -
draw_prot_C5DNV5 | 122.175 prot_pool => prot_C5DNV5 | cytoplasm | - | C5DNV5_ZYGRC | -
draw_prot_C5DNZ5 | 36.8605 prot_pool => prot_C5DNZ5 | cytoplasm | - | ZYRO0A12914g | -
draw_prot_C5DNZ9 | 32.3446 prot_pool => prot_C5DNZ9 | cytoplasm | - | C5DNZ9_ZYGRC | -
draw_prot_C5DP01 | 61.4363 prot_pool => prot_C5DP01 | cytoplasm | - | C5DP01_ZYGRC | -
draw_prot_C5DP03 | 26.4723 prot_pool => prot_C5DP03 | cytoplasm | - | C5DP03_ZYGRC | -
draw_prot_C5DP64 | 51.1753 prot_pool => prot_C5DP64 | cytoplasm | - | C5DP64_ZYGRC | -
draw_prot_C5DP66 | 34.9217 prot_pool => prot_C5DP66 | cytoplasm | - | ZYRO0A00814g | -
r_4196No2: NADH:ferricytochrome-b5 oxidoreductase (No2) | pmet_r_4196 [endoplasmic reticulum] + 2.5253e-07 prot_C5DP66 [cytoplasm] => H+ [endoplasmic reticulum] + NAD [endoplasmic reticulum] + 2 Ferrocytochrome b5 [endoplasmic reticulum] | several | - | ZYRO0A00814g | -
arm_r_4196_REV: NADH:ferricytochrome-b5 oxidoreductase (reversible) (arm) | H+ + NAD + 2 Ferrocytochrome b5 => pmet_r_4196_REV | endoplasmic reticulum | - | C5DWP9_ZYGRC or ZYRO0A00814g | -
r_4196_REVNo1: NADH:ferricytochrome-b5 oxidoreductase (reversible) (No1) | 1.3889e-06 prot_C5DWP9 [cytoplasm] + pmet_r_4196_REV [endoplasmic reticulum] => NADH [endoplasmic reticulum] + 2 Ferricytochrome b5 [endoplasmic reticulum] | several | - | C5DWP9_ZYGRC | -
arm_r_4196: NADH:ferricytochrome-b5 oxidoreductase (arm) | NADH + 2 Ferricytochrome b5 => pmet_r_4196 | endoplasmic reticulum | - | C5DWP9_ZYGRC or ZYRO0A00814g | -
r_4196No1: NADH:ferricytochrome-b5 oxidoreductase (No1) | pmet_r_4196 [endoplasmic reticulum] + 2.5253e-07 prot_C5DWP9 [cytoplasm] => H+ [endoplasmic reticulum] + NAD [endoplasmic reticulum] + 2 Ferrocytochrome b5 [endoplasmic reticulum] | several | - | C5DWP9_ZYGRC | -
r_4196_REVNo2: NADH:ferricytochrome-b5 oxidoreductase (reversible) (No2) | 1.3889e-06 prot_C5DP66 [cytoplasm] + pmet_r_4196_REV [endoplasmic reticulum] => NADH [endoplasmic reticulum] + 2 Ferricytochrome b5 [endoplasmic reticulum] | several | - | ZYRO0A00814g | -
r_4197No3: NADH-cytochrome b5 reductase 1 (EC 1.6.2.2) (Microsomal cytochrome b reductase) (P35) (No3) | 2.5253e-07 prot_C5DP66 [cytoplasm] + pmet_r_4197 [mitochondrion] => H+ [mitochondrion] + NAD [mitochondrion] + 2 Ferrocytochrome b5 [mitochondrion] | several | - | ZYRO0A00814g | -
arm_r_4197_REV: NADH-cytochrome b5 reductase 1 (EC 1.6.2.2) (Microsomal cytochrome b reductase) (P35) (reversible) (arm) | H+ + NAD + 2 Ferrocytochrome b5 => pmet_r_4197_REV | mitochondrion | - | C5DWP9_ZYGRC or C5DTR9_ZYGRC or ZYRO0A00814g | -
r_4197_REVNo1: NADH-cytochrome b5 reductase 1 (EC 1.6.2.2) (Microsomal cytochrome b reductase) (P35) (reversible) (No1) | 1.3889e-06 prot_C5DWP9 [cytoplasm] + pmet_r_4197_REV [mitochondrion] => NADH [mitochondrion] + 2 Ferricytochrome b5 [mitochondrion] | several | - | C5DWP9_ZYGRC | -
arm_r_4197: NADH-cytochrome b5 reductase 1 (EC 1.6.2.2) (Microsomal cytochrome b reductase) (P35) (arm) | NADH + 2 Ferricytochrome b5 => pmet_r_4197 | mitochondrion | - | C5DWP9_ZYGRC or C5DTR9_ZYGRC or ZYRO0A00814g | -
r_4197No1: NADH-cytochrome b5 reductase 1 (EC 1.6.2.2) (Microsomal cytochrome b reductase) (P35) (No1) | 2.5253e-07 prot_C5DWP9 [cytoplasm] + pmet_r_4197 [mitochondrion] => H+ [mitochondrion] + NAD [mitochondrion] + 2 Ferrocytochrome b5 [mitochondrion] | several | - | C5DWP9_ZYGRC | -
r_4197No2: NADH-cytochrome b5 reductase 1 (EC 1.6.2.2) (Microsomal cytochrome b reductase) (P35) (No2) | pmet_r_4197 [mitochondrion] + 2.5253e-07 prot_C5DTR9 [cytoplasm] => H+ [mitochondrion] + NAD [mitochondrion] + 2 Ferrocytochrome b5 [mitochondrion] | several | - | C5DTR9_ZYGRC | -
r_4197_REVNo2: NADH-cytochrome b5 reductase 1 (EC 1.6.2.2) (Microsomal cytochrome b reductase) (P35) (reversible) (No2) | 1.3889e-06 prot_C5DTR9 [cytoplasm] + pmet_r_4197_REV [mitochondrion] => NADH [mitochondrion] + 2 Ferricytochrome b5 [mitochondrion] | several | - | C5DTR9_ZYGRC | -
r_4197_REVNo3: NADH-cytochrome b5 reductase 1 (EC 1.6.2.2) (Microsomal cytochrome b reductase) (P35) (reversible) (No3) | 1.3889e-06 prot_C5DP66 [cytoplasm] + pmet_r_4197_REV [mitochondrion] => NADH [mitochondrion] + 2 Ferricytochrome b5 [mitochondrion] | several | - | ZYRO0A00814g | -
draw_prot_C5DP81 | 34.8118 prot_pool => prot_C5DP81 | cytoplasm | - | C5DP81_ZYGRC | -
draw_prot_C5DP90 | 115.428 prot_pool => prot_C5DP90 | cytoplasm | - | C5DP90_ZYGRC | -
draw_prot_C5DPE2 | 40.7187 prot_pool => prot_C5DPE2 | cytoplasm | - | C5DPE2_ZYGRC | -
draw_prot_C5DPE7 | 20.4432 prot_pool => prot_C5DPE7 | cytoplasm | - | ZYRO0A02750g | -
r_4232No1: ATP:D-Gluconate 6-phosphotransferase (No1) | ATP + D-gluconate + 2.924e-05 prot_C5DPE7 => 6-phospho-D-gluconate + ADP + H+ | cytoplasm | - | ZYRO0A02750g | -
r_4566: ATP:D-Gluconate 6-phosphotransferase | 6-phospho-D-gluconate + ADP + H+ => ATP + D-gluconate | cytoplasm | 2.7.1.12 | - | -
r_4567: 6-phosphogluconate phosphatase | 6-phospho-D-gluconate => phosphate + D-gluconate | cytoplasm | 3.1.3.-, 3.1.3.2, 3.1.3.29 | - | -
r_4458_REV: 6-Phospho-D-gluconate transport in/out via proton symport (reversible) | 6-phospho-D-gluconate [cytoplasm] + H+ [cytoplasm] => H+ [extracellular] + 6-phospho-D-gluconate [extracellular] | several | - | - | -
r_4458: 6-Phospho-D-gluconate transport in/out via proton symport | H+ [extracellular] + 6-phospho-D-gluconate [extracellular] => 6-phospho-D-gluconate [cytoplasm] + H+ [cytoplasm] | several | - | - | -
draw_prot_C5DPF1 | 72.8434 prot_pool => prot_C5DPF1 | cytoplasm | - | C5DPF1_ZYGRC | -
draw_prot_C5DPH8 | 25.8913 prot_pool => prot_C5DPH8 | cytoplasm | - | C5DPH8_ZYGRC | -
draw_prot_C5DPI0 | 45.8316 prot_pool => prot_C5DPI0 | cytoplasm | - | C5DPI0_ZYGRC | -
draw_prot_C5DPI5 | 32.7069 prot_pool => prot_C5DPI5 | cytoplasm | - | C5DPI5_ZYGRC | -
draw_prot_C5DPI6 | 112.055 prot_pool => prot_C5DPI6 | cytoplasm | - | C5DPI6_ZYGRC | -
draw_prot_C5DPK1 | 109.852 prot_pool => prot_C5DPK1 | cytoplasm | - | C5DPK1_ZYGRC | -
draw_prot_C5DPK3 | 132.568 prot_pool => prot_C5DPK3 | cytoplasm | - | C5DPK3_ZYGRC | -
draw_prot_C5DPK9 | 42.1173 prot_pool => prot_C5DPK9 | cytoplasm | - | C5DPK9_ZYGRC | -
draw_prot_C5DPL4 | 16.828 prot_pool => prot_C5DPL4 | cytoplasm | - | C5DPL4_ZYGRC | -
draw_prot_C5DPM4 | 93.5393 prot_pool => prot_C5DPM4 | cytoplasm | - | ZYRO0A04554g | -
draw_prot_C5DPM6 | 32.6851 prot_pool => prot_C5DPM6 | cytoplasm | - | C5DPM6_ZYGRC | -
draw_prot_C5DPM8 | 49.5016 prot_pool => prot_C5DPM8 | cytoplasm | - | C5DPM8_ZYGRC | -
draw_prot_C5DPN0 | 53.5725 prot_pool => prot_C5DPN0 | cytoplasm | - | C5DPN0_ZYGRC | -
draw_prot_C5DPR1 | 42.5688 prot_pool => prot_C5DPR1 | cytoplasm | - | ZYRO0A05390g | -
draw_prot_C5DPT2 | 25.2031 prot_pool => prot_C5DPT2 | cytoplasm | - | ZYRO0A05896g | -
draw_prot_C5DPU0 | 57.1122 prot_pool => prot_C5DPU0 | cytoplasm | - | C5DPU0_ZYGRC | -
draw_prot_C5DPV0 | 37.1127 prot_pool => prot_C5DPV0 | cytoplasm | - | C5DPV0_ZYGRC | -
draw_prot_C5DPY4 | 64.4713 prot_pool => prot_C5DPY4 | cytoplasm | - | C5DPY4_ZYGRC | -
draw_prot_C5DPZ9 | 182.715 prot_pool => prot_C5DPZ9 | cytoplasm | - | C5DPZ9_ZYGRC | -
r_3813No2: phosphatidyl-L-serine (1-16:0, 2-16:1) transport, ER membrane-Golgi membrane (No2) | pmet_r_3813 [endoplasmic reticulum membrane] + 1.0288e-10 prot_C5DPZ9 [cytoplasm] => phosphatidyl-L-serine (1-16:0, 2-16:1) [Golgi membrane] | several | - | C5DPZ9_ZYGRC | -
arm_r_3813_REV: phosphatidyl-L-serine (1-16:0, 2-16:1) transport, ER membrane-Golgi membrane (reversible) (arm) | phosphatidyl-L-serine (1-16:0, 2-16:1) => pmet_r_3813_REV | Golgi membrane | - | C5DWQ8_ZYGRC or C5DPZ9_ZYGRC | -
r_3813_REVNo1: phosphatidyl-L-serine (1-16:0, 2-16:1) transport, ER membrane-Golgi membrane (reversible) (No1) | 1.0288e-10 prot_C5DWQ8 [cytoplasm] + pmet_r_3813_REV [Golgi membrane] => phosphatidyl-L-serine (1-16:0, 2-16:1) [endoplasmic reticulum membrane] | several | - | C5DWQ8_ZYGRC | -
r_3979: phosphatidyl-L-serine (1-16:0, 2-16:1) [endoplasmic reticulum membrane] SLIME rxn | phosphatidyl-L-serine (1-16:0, 2-16:1) [endoplasmic reticulum membrane] => 0.733964 phosphatidyl-L-serine backbone [endoplasmic reticulum membrane] + 0.256429 C16:0 chain [cytoplasm] + 0.254413 C16:1 chain [cytoplasm] | several | - | - | -
r_3987: phosphatidyl-L-serine transport, ER membrane-cytoplasm | phosphatidyl-L-serine backbone [endoplasmic reticulum membrane] => phosphatidyl-L-serine backbone [cytoplasm] | several | - | - | -
r_4063: lipid backbone pseudoreaction | 0.0072026 1-phosphatidyl-1D-myo-inositol backbone + 0.0277074 ergosterol + 0.00709368 ergosterol ester backbone + 0.00154271 fatty acid backbone + 0.00620252 phosphatidyl-L-serine backbone + 0.0268736 phosphatidylcholine backbone + 0.00722241 phosphatidylethanolamine backbone + 0.00714715 triglyceride backbone => lipid backbone | cytoplasm | - | - | -
r_3987_REV: phosphatidyl-L-serine transport, ER membrane-cytoplasm (reversible) | phosphatidyl-L-serine backbone [cytoplasm] => phosphatidyl-L-serine backbone [endoplasmic reticulum membrane] | several | - | - | -
r_3765: phosphatidyl-L-serine (1-16:0, 2-16:1) transport, ER membrane-mitochondrial membrane | phosphatidyl-L-serine (1-16:0, 2-16:1) [endoplasmic reticulum membrane] => phosphatidyl-L-serine (1-16:0, 2-16:1) [mitochondrial membrane] | several | - | - | -
r_3765_REV: phosphatidyl-L-serine (1-16:0, 2-16:1) transport, ER membrane-mitochondrial membrane (reversible) | phosphatidyl-L-serine (1-16:0, 2-16:1) [mitochondrial membrane] => phosphatidyl-L-serine (1-16:0, 2-16:1) [endoplasmic reticulum membrane] | several | - | - | -
r_3845: phosphatidyl-L-serine (1-16:0, 2-16:1) transport, ER membrane-vacuolar membrane | phosphatidyl-L-serine (1-16:0, 2-16:1) [endoplasmic reticulum membrane] => phosphatidyl-L-serine (1-16:0, 2-16:1) [vacuolar membrane] | several | - | - | -
r_3845_REV: phosphatidyl-L-serine (1-16:0, 2-16:1) transport, ER membrane-vacuolar membrane (reversible) | phosphatidyl-L-serine (1-16:0, 2-16:1) [vacuolar membrane] => phosphatidyl-L-serine (1-16:0, 2-16:1) [endoplasmic reticulum membrane] | several | - | - | -
arm_r_3813: phosphatidyl-L-serine (1-16:0, 2-16:1) transport, ER membrane-Golgi membrane (arm) | phosphatidyl-L-serine (1-16:0, 2-16:1) => pmet_r_3813 | endoplasmic reticulum membrane | - | C5DWQ8_ZYGRC or C5DPZ9_ZYGRC | -
r_3813No1: phosphatidyl-L-serine (1-16:0, 2-16:1) transport, ER membrane-Golgi membrane (No1) | pmet_r_3813 [endoplasmic reticulum membrane] + 1.0288e-10 prot_C5DWQ8 [cytoplasm] => phosphatidyl-L-serine (1-16:0, 2-16:1) [Golgi membrane] | several | - | C5DWQ8_ZYGRC | -
r_3893No1: phosphatidyl-L-serine (1-16:0, 2-16:1) transport, ER membrane-cell envelope (No1) | phosphatidyl-L-serine (1-16:0, 2-16:1) [endoplasmic reticulum membrane] + 1.0288e-10 prot_C5DWQ8 [cytoplasm] => phosphatidyl-L-serine (1-16:0, 2-16:1) [cell envelope] | several | - | C5DWQ8_ZYGRC | -
r_3893_REVNo1: phosphatidyl-L-serine (1-16:0, 2-16:1) transport, ER membrane-cell envelope (reversible) (No1) | phosphatidyl-L-serine (1-16:0, 2-16:1) [cell envelope] + 1.0288e-10 prot_C5DWQ8 [cytoplasm] => phosphatidyl-L-serine (1-16:0, 2-16:1) [endoplasmic reticulum membrane] | several | - | C5DWQ8_ZYGRC | -
r_3813_REVNo2: phosphatidyl-L-serine (1-16:0, 2-16:1) transport, ER membrane-Golgi membrane (reversible) (No2) | 1.0288e-10 prot_C5DPZ9 [cytoplasm] + pmet_r_3813_REV [Golgi membrane] => phosphatidyl-L-serine (1-16:0, 2-16:1) [endoplasmic reticulum membrane] | several | - | C5DPZ9_ZYGRC | -
r_3814No2: phosphatidyl-L-serine (1-16:1, 2-16:1) transport, ER membrane-Golgi membrane (No2) | 1.0288e-10 prot_C5DPZ9 [cytoplasm] + pmet_r_3814 [endoplasmic reticulum membrane] => phosphatidyl-L-serine (1-16:1, 2-16:1) [Golgi membrane] | several | - | C5DPZ9_ZYGRC | -
arm_r_3814_REV: phosphatidyl-L-serine (1-16:1, 2-16:1) transport, ER membrane-Golgi membrane (reversible) (arm) | phosphatidyl-L-serine (1-16:1, 2-16:1) => pmet_r_3814_REV | Golgi membrane | - | C5DWQ8_ZYGRC or C5DPZ9_ZYGRC | -
r_3814_REVNo1: phosphatidyl-L-serine (1-16:1, 2-16:1) transport, ER membrane-Golgi membrane (reversible) (No1) | 1.0288e-10 prot_C5DWQ8 [cytoplasm] + pmet_r_3814_REV [Golgi membrane] => phosphatidyl-L-serine (1-16:1, 2-16:1) [endoplasmic reticulum membrane] | several | - | C5DWQ8_ZYGRC | -
r_3980: phosphatidyl-L-serine (1-16:1, 2-16:1) [endoplasmic reticulum membrane] SLIME rxn | phosphatidyl-L-serine (1-16:1, 2-16:1) [endoplasmic reticulum membrane] => 0.731948 phosphatidyl-L-serine backbone [endoplasmic reticulum membrane] + 0.508826 C16:1 chain [cytoplasm] | several | - | - | -
r_3766: phosphatidyl-L-serine (1-16:1, 2-16:1) transport, ER membrane-mitochondrial membrane | phosphatidyl-L-serine (1-16:1, 2-16:1) [endoplasmic reticulum membrane] => phosphatidyl-L-serine (1-16:1, 2-16:1) [mitochondrial membrane] | several | - | - | -
r_3766_REV: phosphatidyl-L-serine (1-16:1, 2-16:1) transport, ER membrane-mitochondrial membrane (reversible) | phosphatidyl-L-serine (1-16:1, 2-16:1) [mitochondrial membrane] => phosphatidyl-L-serine (1-16:1, 2-16:1) [endoplasmic reticulum membrane] | several | - | - | -
r_3846: phosphatidyl-L-serine (1-16:1, 2-16:1) transport, ER membrane-vacuolar membrane | phosphatidyl-L-serine (1-16:1, 2-16:1) [endoplasmic reticulum membrane] => phosphatidyl-L-serine (1-16:1, 2-16:1) [vacuolar membrane] | several | - | - | -
r_3846_REV: phosphatidyl-L-serine (1-16:1, 2-16:1) transport, ER membrane-vacuolar membrane (reversible) | phosphatidyl-L-serine (1-16:1, 2-16:1) [vacuolar membrane] => phosphatidyl-L-serine (1-16:1, 2-16:1) [endoplasmic reticulum membrane] | several | - | - | -
arm_r_3814: phosphatidyl-L-serine (1-16:1, 2-16:1) transport, ER membrane-Golgi membrane (arm) | phosphatidyl-L-serine (1-16:1, 2-16:1) => pmet_r_3814 | endoplasmic reticulum membrane | - | C5DWQ8_ZYGRC or C5DPZ9_ZYGRC | -
r_3814No1: phosphatidyl-L-serine (1-16:1, 2-16:1) transport, ER membrane-Golgi membrane (No1) | 1.0288e-10 prot_C5DWQ8 [cytoplasm] + pmet_r_3814 [endoplasmic reticulum membrane] => phosphatidyl-L-serine (1-16:1, 2-16:1) [Golgi membrane] | several | - | C5DWQ8_ZYGRC | -
r_3894No1: phosphatidyl-L-serine (1-16:1, 2-16:1) transport, ER membrane-cell envelope (No1) | phosphatidyl-L-serine (1-16:1, 2-16:1) [endoplasmic reticulum membrane] + 1.0288e-10 prot_C5DWQ8 [cytoplasm] => phosphatidyl-L-serine (1-16:1, 2-16:1) [cell envelope] | several | - | C5DWQ8_ZYGRC | -
r_3894_REVNo1: phosphatidyl-L-serine (1-16:1, 2-16:1) transport, ER membrane-cell envelope (reversible) (No1) | phosphatidyl-L-serine (1-16:1, 2-16:1) [cell envelope] + 1.0288e-10 prot_C5DWQ8 [cytoplasm] => phosphatidyl-L-serine (1-16:1, 2-16:1) [endoplasmic reticulum membrane] | several | - | C5DWQ8_ZYGRC | -
r_3814_REVNo2: phosphatidyl-L-serine (1-16:1, 2-16:1) transport, ER membrane-Golgi membrane (reversible) (No2) | 1.0288e-10 prot_C5DPZ9 [cytoplasm] + pmet_r_3814_REV [Golgi membrane] => phosphatidyl-L-serine (1-16:1, 2-16:1) [endoplasmic reticulum membrane] | several | - | C5DPZ9_ZYGRC | -
r_3815No2: phosphatidyl-L-serine (1-18:0, 2-16:1) transport, ER membrane-Golgi membrane (No2) | 1.0288e-10 prot_C5DPZ9 [cytoplasm] + pmet_r_3815 [endoplasmic reticulum membrane] => phosphatidyl-L-serine (1-18:0, 2-16:1) [Golgi membrane] | several | - | C5DPZ9_ZYGRC | -
arm_r_3815_REV: phosphatidyl-L-serine (1-18:0, 2-16:1) transport, ER membrane-Golgi membrane (reversible) (arm) | phosphatidyl-L-serine (1-18:0, 2-16:1) => pmet_r_3815_REV | Golgi membrane | - | C5DWQ8_ZYGRC or C5DPZ9_ZYGRC | -
r_3815_REVNo1: phosphatidyl-L-serine (1-18:0, 2-16:1) transport, ER membrane-Golgi membrane (reversible) (No1) | 1.0288e-10 prot_C5DWQ8 [cytoplasm] + pmet_r_3815_REV [Golgi membrane] => phosphatidyl-L-serine (1-18:0, 2-16:1) [endoplasmic reticulum membrane] | several | - | C5DWQ8_ZYGRC | -
r_3981: phosphatidyl-L-serine (1-18:0, 2-16:1) [endoplasmic reticulum membrane] SLIME rxn | phosphatidyl-L-serine (1-18:0, 2-16:1) [endoplasmic reticulum membrane] => 0.762018 phosphatidyl-L-serine backbone [endoplasmic reticulum membrane] + 0.254413 C16:1 chain [cytoplasm] + 0.284483 C18:0 chain [cytoplasm] | several | - | - | -
r_3767: phosphatidyl-L-serine (1-18:0, 2-16:1) transport, ER membrane-mitochondrial membrane | phosphatidyl-L-serine (1-18:0, 2-16:1) [endoplasmic reticulum membrane] => phosphatidyl-L-serine (1-18:0, 2-16:1) [mitochondrial membrane] | several | - | - | -
r_3767_REV: phosphatidyl-L-serine (1-18:0, 2-16:1) transport, ER membrane-mitochondrial membrane (reversible) | phosphatidyl-L-serine (1-18:0, 2-16:1) [mitochondrial membrane] => phosphatidyl-L-serine (1-18:0, 2-16:1) [endoplasmic reticulum membrane] | several | - | - | -
r_3847: phosphatidyl-L-serine (1-18:0, 2-16:1) transport, ER membrane-vacuolar membrane | phosphatidyl-L-serine (1-18:0, 2-16:1) [endoplasmic reticulum membrane] => phosphatidyl-L-serine (1-18:0, 2-16:1) [vacuolar membrane] | several | - | - | -
r_3847_REV: phosphatidyl-L-serine (1-18:0, 2-16:1) transport, ER membrane-vacuolar membrane (reversible) | phosphatidyl-L-serine (1-18:0, 2-16:1) [vacuolar membrane] => phosphatidyl-L-serine (1-18:0, 2-16:1) [endoplasmic reticulum membrane] | several | - | - | -
arm_r_3815: phosphatidyl-L-serine (1-18:0, 2-16:1) transport, ER membrane-Golgi membrane (arm) | phosphatidyl-L-serine (1-18:0, 2-16:1) => pmet_r_3815 | endoplasmic reticulum membrane | - | C5DWQ8_ZYGRC or C5DPZ9_ZYGRC | -
r_3815No1: phosphatidyl-L-serine (1-18:0, 2-16:1) transport, ER membrane-Golgi membrane (No1) | 1.0288e-10 prot_C5DWQ8 [cytoplasm] + pmet_r_3815 [endoplasmic reticulum membrane] => phosphatidyl-L-serine (1-18:0, 2-16:1) [Golgi membrane] | several | - | C5DWQ8_ZYGRC | -
r_3895No1: phosphatidyl-L-serine (1-18:0, 2-16:1) transport, ER membrane-cell envelope (No1) | phosphatidyl-L-serine (1-18:0, 2-16:1) [endoplasmic reticulum membrane] + 1.0288e-10 prot_C5DWQ8 [cytoplasm] => phosphatidyl-L-serine (1-18:0, 2-16:1) [cell envelope] | several | - | C5DWQ8_ZYGRC | -
r_3895_REVNo1: phosphatidyl-L-serine (1-18:0, 2-16:1) transport, ER membrane-cell envelope (reversible) (No1) | phosphatidyl-L-serine (1-18:0, 2-16:1) [cell envelope] + 1.0288e-10 prot_C5DWQ8 [cytoplasm] => phosphatidyl-L-serine (1-18:0, 2-16:1) [endoplasmic reticulum membrane] | several | - | C5DWQ8_ZYGRC | -
r_3815_REVNo2: phosphatidyl-L-serine (1-18:0, 2-16:1) transport, ER membrane-Golgi membrane (reversible) (No2) | 1.0288e-10 prot_C5DPZ9 [cytoplasm] + pmet_r_3815_REV [Golgi membrane] => phosphatidyl-L-serine (1-18:0, 2-16:1) [endoplasmic reticulum membrane] | several | - | C5DPZ9_ZYGRC | -
r_3816No2: phosphatidyl-L-serine (1-18:1, 2-16:1) transport, ER membrane-Golgi membrane (No2) | 1.0288e-10 prot_C5DPZ9 [cytoplasm] + pmet_r_3816 [endoplasmic reticulum membrane] => phosphatidyl-L-serine (1-18:1, 2-16:1) [Golgi membrane] | several | - | C5DPZ9_ZYGRC | -
arm_r_3816_REV: phosphatidyl-L-serine (1-18:1, 2-16:1) transport, ER membrane-Golgi membrane (reversible) (arm) | phosphatidyl-L-serine (1-18:1, 2-16:1) => pmet_r_3816_REV | Golgi membrane | - | C5DWQ8_ZYGRC or C5DPZ9_ZYGRC | -
r_3816_REVNo1: phosphatidyl-L-serine (1-18:1, 2-16:1) transport, ER membrane-Golgi membrane (reversible) (No1) | 1.0288e-10 prot_C5DWQ8 [cytoplasm] + pmet_r_3816_REV [Golgi membrane] => phosphatidyl-L-serine (1-18:1, 2-16:1) [endoplasmic reticulum membrane] | several | - | C5DWQ8_ZYGRC | -
r_3982: phosphatidyl-L-serine (1-18:1, 2-16:1) [endoplasmic reticulum membrane] SLIME rxn | phosphatidyl-L-serine (1-18:1, 2-16:1) [endoplasmic reticulum membrane] => 0.760002 phosphatidyl-L-serine backbone [endoplasmic reticulum membrane] + 0.254413 C16:1 chain [cytoplasm] + 0.282467 C18:1 chain [cytoplasm] | several | - | - | -
r_3768: phosphatidyl-L-serine (1-18:1, 2-16:1) transport, ER membrane-mitochondrial membrane | phosphatidyl-L-serine (1-18:1, 2-16:1) [endoplasmic reticulum membrane] => phosphatidyl-L-serine (1-18:1, 2-16:1) [mitochondrial membrane] | several | - | - | -
r_3768_REV: phosphatidyl-L-serine (1-18:1, 2-16:1) transport, ER membrane-mitochondrial membrane (reversible) | phosphatidyl-L-serine (1-18:1, 2-16:1) [mitochondrial membrane] => phosphatidyl-L-serine (1-18:1, 2-16:1) [endoplasmic reticulum membrane] | several | - | - | -
r_3848: phosphatidyl-L-serine (1-18:1, 2-16:1) transport, ER membrane-vacuolar membrane | phosphatidyl-L-serine (1-18:1, 2-16:1) [endoplasmic reticulum membrane] => phosphatidyl-L-serine (1-18:1, 2-16:1) [vacuolar membrane] | several | - | - | -
r_3848_REV: phosphatidyl-L-serine (1-18:1, 2-16:1) transport, ER membrane-vacuolar membrane (reversible) | phosphatidyl-L-serine (1-18:1, 2-16:1) [vacuolar membrane] => phosphatidyl-L-serine (1-18:1, 2-16:1) [endoplasmic reticulum membrane] | several | - | - | -
arm_r_3816: phosphatidyl-L-serine (1-18:1, 2-16:1) transport, ER membrane-Golgi membrane (arm) | phosphatidyl-L-serine (1-18:1, 2-16:1) => pmet_r_3816 | endoplasmic reticulum membrane | - | C5DWQ8_ZYGRC or C5DPZ9_ZYGRC | -
r_3816No1: phosphatidyl-L-serine (1-18:1, 2-16:1) transport, ER membrane-Golgi membrane (No1) | 1.0288e-10 prot_C5DWQ8 [cytoplasm] + pmet_r_3816 [endoplasmic reticulum membrane] => phosphatidyl-L-serine (1-18:1, 2-16:1) [Golgi membrane] | several | - | C5DWQ8_ZYGRC | -
r_3896No1: phosphatidyl-L-serine (1-18:1, 2-16:1) transport, ER membrane-cell envelope (No1) | phosphatidyl-L-serine (1-18:1, 2-16:1) [endoplasmic reticulum membrane] + 1.0288e-10 prot_C5DWQ8 [cytoplasm] => phosphatidyl-L-serine (1-18:1, 2-16:1) [cell envelope] | several | - | C5DWQ8_ZYGRC | -
r_3896_REVNo1: phosphatidyl-L-serine (1-18:1, 2-16:1) transport, ER membrane-cell envelope (reversible) (No1) | phosphatidyl-L-serine (1-18:1, 2-16:1) [cell envelope] + 1.0288e-10 prot_C5DWQ8 [cytoplasm] => phosphatidyl-L-serine (1-18:1, 2-16:1) [endoplasmic reticulum membrane] | several | - | C5DWQ8_ZYGRC | -
r_3816_REVNo2: phosphatidyl-L-serine (1-18:1, 2-16:1) transport, ER membrane-Golgi membrane (reversible) (No2) | 1.0288e-10 prot_C5DPZ9 [cytoplasm] + pmet_r_3816_REV [Golgi membrane] => phosphatidyl-L-serine (1-18:1, 2-16:1) [endoplasmic reticulum membrane] | several | - | C5DPZ9_ZYGRC | -
r_3817No2: phosphatidyl-L-serine (1-16:0, 2-18:1) transport, ER membrane-Golgi membrane (No2) | 1.0288e-10 prot_C5DPZ9 [cytoplasm] + pmet_r_3817 [endoplasmic reticulum membrane] => phosphatidyl-L-serine (1-16:0, 2-18:1) [Golgi membrane] | several | - | C5DPZ9_ZYGRC | -
arm_r_3817_REV: phosphatidyl-L-serine (1-16:0, 2-18:1) transport, ER membrane-Golgi membrane (reversible) (arm) | phosphatidyl-L-serine (1-16:0, 2-18:1) => pmet_r_3817_REV | Golgi membrane | - | C5DWQ8_ZYGRC or C5DPZ9_ZYGRC | -
r_3817_REVNo1: phosphatidyl-L-serine (1-16:0, 2-18:1) transport, ER membrane-Golgi membrane (reversible) (No1) | 1.0288e-10 prot_C5DWQ8 [cytoplasm] + pmet_r_3817_REV [Golgi membrane] => phosphatidyl-L-serine (1-16:0, 2-18:1) [endoplasmic reticulum membrane] | several | - | C5DWQ8_ZYGRC | -
r_3983: phosphatidyl-L-serine (1-16:0, 2-18:1) [endoplasmic reticulum membrane] SLIME rxn | phosphatidyl-L-serine (1-16:0, 2-18:1) [endoplasmic reticulum membrane] => 0.762018 phosphatidyl-L-serine backbone [endoplasmic reticulum membrane] + 0.256429 C16:0 chain [cytoplasm] + 0.282467 C18:1 chain [cytoplasm] | several | - | - | -
r_3769: phosphatidyl-L-serine (1-16:0, 2-18:1) transport, ER membrane-mitochondrial membrane | phosphatidyl-L-serine (1-16:0, 2-18:1) [endoplasmic reticulum membrane] => phosphatidyl-L-serine (1-16:0, 2-18:1) [mitochondrial membrane] | several | - | - | -
r_3769_REV: phosphatidyl-L-serine (1-16:0, 2-18:1) transport, ER membrane-mitochondrial membrane (reversible) | phosphatidyl-L-serine (1-16:0, 2-18:1) [mitochondrial membrane] => phosphatidyl-L-serine (1-16:0, 2-18:1) [endoplasmic reticulum membrane] | several | - | - | -
r_3849: phosphatidyl-L-serine (1-16:0, 2-18:1) transport, ER membrane-vacuolar membrane | phosphatidyl-L-serine (1-16:0, 2-18:1) [endoplasmic reticulum membrane] => phosphatidyl-L-serine (1-16:0, 2-18:1) [vacuolar membrane] | several | - | - | -
r_3849_REV: phosphatidyl-L-serine (1-16:0, 2-18:1) transport, ER membrane-vacuolar membrane (reversible) | phosphatidyl-L-serine (1-16:0, 2-18:1) [vacuolar membrane] => phosphatidyl-L-serine (1-16:0, 2-18:1) [endoplasmic reticulum membrane] | several | - | - | -
arm_r_3817: phosphatidyl-L-serine (1-16:0, 2-18:1) transport, ER membrane-Golgi membrane (arm) | phosphatidyl-L-serine (1-16:0, 2-18:1) => pmet_r_3817 | endoplasmic reticulum membrane | - | C5DWQ8_ZYGRC or C5DPZ9_ZYGRC | -
r_3817No1: phosphatidyl-L-serine (1-16:0, 2-18:1) transport, ER membrane-Golgi membrane (No1) | 1.0288e-10 prot_C5DWQ8 [cytoplasm] + pmet_r_3817 [endoplasmic reticulum membrane] => phosphatidyl-L-serine (1-16:0, 2-18:1) [Golgi membrane] | several | - | C5DWQ8_ZYGRC | -
r_3897No1: phosphatidyl-L-serine (1-16:0, 2-18:1) transport, ER membrane-cell envelope (No1) | phosphatidyl-L-serine (1-16:0, 2-18:1) [endoplasmic reticulum membrane] + 1.0288e-10 prot_C5DWQ8 [cytoplasm] => phosphatidyl-L-serine (1-16:0, 2-18:1) [cell envelope] | several | - | C5DWQ8_ZYGRC | -
r_3897_REVNo1: phosphatidyl-L-serine (1-16:0, 2-18:1) transport, ER membrane-cell envelope (reversible) (No1) | phosphatidyl-L-serine (1-16:0, 2-18:1) [cell envelope] + 1.0288e-10 prot_C5DWQ8 [cytoplasm] => phosphatidyl-L-serine (1-16:0, 2-18:1) [endoplasmic reticulum membrane] | several | - | C5DWQ8_ZYGRC | -
r_3817_REVNo2: phosphatidyl-L-serine (1-16:0, 2-18:1) transport, ER membrane-Golgi membrane (reversible) (No2) | 1.0288e-10 prot_C5DPZ9 [cytoplasm] + pmet_r_3817_REV [Golgi membrane] => phosphatidyl-L-serine (1-16:0, 2-18:1) [endoplasmic reticulum membrane] | several | - | C5DPZ9_ZYGRC | -
r_3818No2: phosphatidyl-L-serine (1-16:1, 2-18:1) transport, ER membrane-Golgi membrane (No2) | 1.0288e-10 prot_C5DPZ9 [cytoplasm] + pmet_r_3818 [endoplasmic reticulum membrane] => phosphatidyl-L-serine (1-16:1, 2-18:1) [Golgi membrane] | several | - | C5DPZ9_ZYGRC | -
arm_r_3818_REV: phosphatidyl-L-serine (1-16:1, 2-18:1) transport, ER membrane-Golgi membrane (reversible) (arm) | phosphatidyl-L-serine (1-16:1, 2-18:1) => pmet_r_3818_REV | Golgi membrane | - | C5DWQ8_ZYGRC or C5DPZ9_ZYGRC | -
r_3818_REVNo1: phosphatidyl-L-serine (1-16:1, 2-18:1) transport, ER membrane-Golgi membrane (reversible) (No1) | 1.0288e-10 prot_C5DWQ8 [cytoplasm] + pmet_r_3818_REV [Golgi membrane] => phosphatidyl-L-serine (1-16:1, 2-18:1) [endoplasmic reticulum membrane] | several | - | C5DWQ8_ZYGRC | -
r_3984: phosphatidyl-L-serine (1-16:1, 2-18:1) [endoplasmic reticulum membrane] SLIME rxn | phosphatidyl-L-serine (1-16:1, 2-18:1) [endoplasmic reticulum membrane] => 0.760002 phosphatidyl-L-serine backbone [endoplasmic reticulum membrane] + 0.254413 C16:1 chain [cytoplasm] + 0.282467 C18:1 chain [cytoplasm] | several | - | - | -
r_3770: phosphatidyl-L-serine (1-16:1, 2-18:1) transport, ER membrane-mitochondrial membrane | phosphatidyl-L-serine (1-16:1, 2-18:1) [endoplasmic reticulum membrane] => phosphatidyl-L-serine (1-16:1, 2-18:1) [mitochondrial membrane] | several | - | - | -
r_3770_REV: phosphatidyl-L-serine (1-16:1, 2-18:1) transport, ER membrane-mitochondrial membrane (reversible) | phosphatidyl-L-serine (1-16:1, 2-18:1) [mitochondrial membrane] => phosphatidyl-L-serine (1-16:1, 2-18:1) [endoplasmic reticulum membrane] | several | - | - | -
r_3850: phosphatidyl-L-serine (1-16:1, 2-18:1) transport, ER membrane-vacuolar membrane | phosphatidyl-L-serine (1-16:1, 2-18:1) [endoplasmic reticulum membrane] => phosphatidyl-L-serine (1-16:1, 2-18:1) [vacuolar membrane] | several | - | - | -
r_3850_REV: phosphatidyl-L-serine (1-16:1, 2-18:1) transport, ER membrane-vacuolar membrane (reversible) | phosphatidyl-L-serine (1-16:1, 2-18:1) [vacuolar membrane] => phosphatidyl-L-serine (1-16:1, 2-18:1) [endoplasmic reticulum membrane] | several | - | - | -
arm_r_3818: phosphatidyl-L-serine (1-16:1, 2-18:1) transport, ER membrane-Golgi membrane (arm) | phosphatidyl-L-serine (1-16:1, 2-18:1) => pmet_r_3818 | endoplasmic reticulum membrane | - | C5DWQ8_ZYGRC or C5DPZ9_ZYGRC | -
r_3818No1: phosphatidyl-L-serine (1-16:1, 2-18:1) transport, ER membrane-Golgi membrane (No1) | 1.0288e-10 prot_C5DWQ8 [cytoplasm] + pmet_r_3818 [endoplasmic reticulum membrane] => phosphatidyl-L-serine (1-16:1, 2-18:1) [Golgi membrane] | several | - | C5DWQ8_ZYGRC | -
r_3898No1: phosphatidyl-L-serine (1-16:1, 2-18:1) transport, ER membrane-cell envelope (No1) | phosphatidyl-L-serine (1-16:1, 2-18:1) [endoplasmic reticulum membrane] + 1.0288e-10 prot_C5DWQ8 [cytoplasm] => phosphatidyl-L-serine (1-16:1, 2-18:1) [cell envelope] | several | - | C5DWQ8_ZYGRC | -
r_3898_REVNo1: phosphatidyl-L-serine (1-16:1, 2-18:1) transport, ER membrane-cell envelope (reversible) (No1) | phosphatidyl-L-serine (1-16:1, 2-18:1) [cell envelope] + 1.0288e-10 prot_C5DWQ8 [cytoplasm] => phosphatidyl-L-serine (1-16:1, 2-18:1) [endoplasmic reticulum membrane] | several | - | C5DWQ8_ZYGRC | -
r_3818_REVNo2: phosphatidyl-L-serine (1-16:1, 2-18:1) transport, ER membrane-Golgi membrane (reversible) (No2) | 1.0288e-10 prot_C5DPZ9 [cytoplasm] + pmet_r_3818_REV [Golgi membrane] => phosphatidyl-L-serine (1-16:1, 2-18:1) [endoplasmic reticulum membrane] | several | - | C5DPZ9_ZYGRC | -
r_3819No2: phosphatidyl-L-serine (1-18:0, 2-18:1) transport, ER membrane-Golgi membrane (No2) | 1.0288e-10 prot_C5DPZ9 [cytoplasm] + pmet_r_3819 [endoplasmic reticulum membrane] => phosphatidyl-L-serine (1-18:0, 2-18:1) [Golgi membrane] | several | - | C5DPZ9_ZYGRC | -
arm_r_3819_REV: phosphatidyl-L-serine (1-18:0, 2-18:1) transport, ER membrane-Golgi membrane (reversible) (arm) | phosphatidyl-L-serine (1-18:0, 2-18:1) => pmet_r_3819_REV | Golgi membrane | - | C5DWQ8_ZYGRC or C5DPZ9_ZYGRC | -
r_3819_REVNo1: phosphatidyl-L-serine (1-18:0, 2-18:1) transport, ER membrane-Golgi membrane (reversible) (No1) | 1.0288e-10 prot_C5DWQ8 [cytoplasm] + pmet_r_3819_REV [Golgi membrane] => phosphatidyl-L-serine (1-18:0, 2-18:1) [endoplasmic reticulum membrane] | several | - | C5DWQ8_ZYGRC | -
r_3985: phosphatidyl-L-serine (1-18:0, 2-18:1) [endoplasmic reticulum membrane] SLIME rxn | phosphatidyl-L-serine (1-18:0, 2-18:1) [endoplasmic reticulum membrane] => 0.790072 phosphatidyl-L-serine backbone [endoplasmic reticulum membrane] + 0.284483 C18:0 chain [cytoplasm] + 0.282467 C18:1 chain [cytoplasm] | several | - | - | -
r_3771: phosphatidyl-L-serine (1-18:0, 2-18:1) transport, ER membrane-mitochondrial membrane | phosphatidyl-L-serine (1-18:0, 2-18:1) [endoplasmic reticulum membrane] => phosphatidyl-L-serine (1-18:0, 2-18:1) [mitochondrial membrane] | several | - | - | -
r_3771_REV: phosphatidyl-L-serine (1-18:0, 2-18:1) transport, ER membrane-mitochondrial membrane (reversible) | phosphatidyl-L-serine (1-18:0, 2-18:1) [mitochondrial membrane] => phosphatidyl-L-serine (1-18:0, 2-18:1) [endoplasmic reticulum membrane] | several | - | - | -
r_3851: phosphatidyl-L-serine (1-18:0, 2-18:1) transport, ER membrane-vacuolar membrane | phosphatidyl-L-serine (1-18:0, 2-18:1) [endoplasmic reticulum membrane] => phosphatidyl-L-serine (1-18:0, 2-18:1) [vacuolar membrane] | several | - | - | -
r_3851_REV: phosphatidyl-L-serine (1-18:0, 2-18:1) transport, ER membrane-vacuolar membrane (reversible) | phosphatidyl-L-serine (1-18:0, 2-18:1) [vacuolar membrane] => phosphatidyl-L-serine (1-18:0, 2-18:1) [endoplasmic reticulum membrane] | several | - | - | -
arm_r_3819: phosphatidyl-L-serine (1-18:0, 2-18:1) transport, ER membrane-Golgi membrane (arm) | phosphatidyl-L-serine (1-18:0, 2-18:1) => pmet_r_3819 | endoplasmic reticulum membrane | - | C5DWQ8_ZYGRC or C5DPZ9_ZYGRC | -
r_3819No1: phosphatidyl-L-serine (1-18:0, 2-18:1) transport, ER membrane-Golgi membrane (No1) | 1.0288e-10 prot_C5DWQ8 [cytoplasm] + pmet_r_3819 [endoplasmic reticulum membrane] => phosphatidyl-L-serine (1-18:0, 2-18:1) [Golgi membrane] | several | - | C5DWQ8_ZYGRC | -
r_3899No1: phosphatidyl-L-serine (1-18:0, 2-18:1) transport, ER membrane-cell envelope (No1) | phosphatidyl-L-serine (1-18:0, 2-18:1) [endoplasmic reticulum membrane] + 1.0288e-10 prot_C5DWQ8 [cytoplasm] => phosphatidyl-L-serine (1-18:0, 2-18:1) [cell envelope] | several | - | C5DWQ8_ZYGRC | -